Pathway: D-Amino acid metabolism - Enterobacter quasiroggenkampii
KEGG pathway equ00470
Organism: Enterobacter quasiroggenkampii (Prokaryotes > Bacteria > Enterobacteria > Enterobacter)
The steps and any description are KEGG's general ones. This genome's genes are matched to them by orthology.
Class: Metabolism > Metabolism of other amino acids

## Reactions
* L-Arginine <=> D-Arginine (R00567, EC 5.1.1.10). Catalysed by amino-acid racemase: OM418_17845.
* L-Alanine <=> D-Alanine (R00401, EC 5.1.1.1). Catalysed by alanine racemase: alr (OM418_01505), dadX (OM418_13040).
* D-Alanine => D-Alanyl-D-alanine. ATP + 2 D-Alanine <=> ADP + Orthophosphate + D-Alanyl-D-alanine (R01150, EC 6.3.2.4). Catalysed by D-alanine-D-alanine ligase: OM418_03590, ddlA (OM418_04500).
* D-Alanine => O-D-Alanyl-poly(ribitol phosphate). ATP + D-Alanine + Poly(ribitol phosphate) <=> AMP + Diphosphate + O-D-Alanyl-poly(ribitol phosphate) (R02718, EC 6.1.1.13). Catalysed by D-alanine--poly(phosphoribitol) ligase subunit 1: OM418_07620; D-alanine--poly(phosphoribitol) ligase subunit 2: OM418_07615.
* L-Glutamine <=> D-Glutamine (R00579, EC 5.1.1.10). Catalysed by amino-acid racemase: OM418_17845.
* D-Glutamine => D-Glutamate. D-Glutamine + H2O <=> D-Glutamate + Ammonia (R01579, EC 3.5.1.2). Catalysed by glutaminase: glsB (OM418_10970).
* D-Glutamate => UDP-N-acetylmuramoyl-L-alanyl-D-glutamate. ATP + UDP-N-acetylmuramoyl-L-alanine + D-Glutamate <=> ADP + Orthophosphate + UDP-N-acetylmuramoyl-L-alanyl-D-glutamate (R02783, EC 6.3.2.9). Catalysed by UDP-N-acetylmuramoylalanine--D-glutamate ligase: murD (OM418_03570).
* N-Acetyl-D-glutamate <=> N-Acetyl-L-glutamate (R13097, EC 5.1.1.25). Catalysed by L-Ala-D/L-Glu epimerase / N-acetyl-D-glutamate racemase: ycjG (OM418_12025).
* L-Glutamate <=> D-Glutamate (R00260, EC 5.1.1.3). Catalysed by glutamate racemase: murI (OM418_21600).
* L-Serine <=> D-Serine (R00589, EC 5.1.1.10). Catalysed by amino-acid racemase: OM418_17845.
* D-Serine <=> Pyruvate. D-Serine <=> Pyruvate + Ammonia (R00221, EC 4.3.1.18). Catalysed by D-serine dehydratase: dsdA (OM418_00090).
* L-Ornithine <=> D-Ornithine (R00672, EC 5.1.1.10). Catalysed by amino-acid racemase: OM418_17845.
* D-Phenylalanine => Phenylpyruvate. D-Phenylalanine + H2O + Quinone <=> Phenylpyruvate + Ammonia + Hydroquinone (R01374, EC 1.4.5.1). Catalysed by D-amino-acid dehydrogenase: OM418_13045.
* L-Cysteine <=> D-Cysteine (R00903, EC 5.1.1.10). Catalysed by amino-acid racemase: OM418_17845.
* D-Cysteine => Pyruvate. D-Cysteine + H2O <=> Hydrogen sulfide + Ammonia + Pyruvate (R01874, EC 4.4.1.15). Catalysed by D-cysteine desulfhydrase: dcyD (OM418_13730).
* LL-2,6-Diaminoheptanedioate <=> meso-2,6-Diaminoheptanedioate (R02735, EC 5.1.1.7). Catalysed by diaminopimelate epimerase: dapF (OM418_21355).
* meso-2,6-Diaminoheptanedioate => L-Lysine. meso-2,6-Diaminoheptanedioate <=> L-Lysine + CO2 (R00451, EC 4.1.1.20). Catalysed by diaminopimelate decarboxylase: lysA (OM418_17825).
* L-Lysine <=> D-Lysine (R00460, EC 5.1.1.10). Catalysed by amino-acid racemase: OM418_17845.

## Compounds on the reference map, across all species
Pyruvate; L-Glutamate; 2-Oxoglutarate; Oxaloacetate; Glycine; L-Alanine; L-Lysine; L-Aspartate; L-Arginine; L-Glutamine; L-Serine; L-Methionine; L-Ornithine; L-Phenylalanine; Acetaldehyde; L-Cysteine; D-Alanine; Putrescine; L-Histidine; L-Proline; Phenylpyruvate; L-Threonine; D-Glutamate; D-Aspartate; 5-Aminopentanoate; 2,5-Dioxopentanoate; D-Ornithine; N-Acetyl-L-glutamate; LL-2,6-Diaminoheptanedioate; meso-2,6-Diaminoheptanedioate; UDP-N-acetylmuramoyl-L-alanyl-D-glutamate; D-Lysine; D-Serine; D-Proline; D-Arginine; D-Cysteine; D-Glutamine; D-Threonine; D-Methionine; D-Alanyl-D-alanine; 5-Amino-2-oxopentanoic acid; Hydroxyproline; 4-Methylthio-2-oxobutanoic acid; Bacitracin; Cadaverine; D-Lombricine; 5-Oxo-D-proline; D-Phenylalanine; N-Phospho-D-lombricine; 6-Amino-2-oxohexanoate; 2-Amino-4-oxopentanoic acid; cis-4-Hydroxy-D-proline; 1-Pyrroline-2-carboxylate; 5-Guanidino-2-oxopentanoate; 5-D-Glutamyl-D-glutamyl-peptide; (2R,4S)-2,4-Diaminopentanoate; O-D-Alanyl-poly(ribitol phosphate); 1-Pyrroline-4-hydroxy-2-carboxylate; D-Alanyl-alanyl-poly(glycerolphosphate); (2R,5S)-2,5-Diaminohexanoate; N-Acetyl-D-phenylalanine; 2-Amino-5-oxohexanoate; Linatine; 2-Oxo-4-hydroxy-5-aminovalerate; Pyrrole-2-carboxylate; D-Histidine; Staphylopine; (2S)-2-Amino-4-{[(1R)-1-carboxy-2-(1H-imidazol-4-yl)ethyl]amino}butanoate; N-Acetyl-D-glutamate

## Related pathways
* Glycolysis / Gluconeogenesis; Citrate cycle (TCA cycle); Alanine, aspartate and glutamate metabolism; Glycine, serine and threonine metabolism; Cysteine and methionine metabolism; Lysine biosynthesis; Lysine degradation; Arginine and proline metabolism; Histidine metabolism; Phenylalanine metabolism; Peptidoglycan biosynthesis; Pyruvate metabolism
